# Foxe1
Organism: Mus musculus (translated from human by orthology)
Evidence: text mining, prediction, high-throughput screens or automatic expansion of pathway diagrams; not curated as such by hand
Identifier: Q8R2I0
Protein name: Forkhead box protein E1

Text-mined or predicted regulation:
1. Pax8 (Paired box protein Pax-8) induces transcription of Foxe1 [GEREDB; PMID 16613988]
2. Transcription factors without a cited paper, each regulates transcription of Foxe1: Cebpa, Ctcf, E2f1, Egr1, Fos, Foxa1, Gata3, Hnf4a, Stat1, Tfap2c [PAZAR, DoRothEA confidence D]; Pcgf2 [ReMap, DoRothEA confidence D]; Suz12 [ENCODE-proximal]; Vdr [HOCOMOCO, PAZAR, DoRothEA confidence C]